Hexose metabolism in Treponema maltophilum ATCC 51939

Class: Carbohydrate metabolism. Proteins placed by automatic annotation (unreviewed entries).

Member: aldose 1-epimerase (EC 5.1.3.3). Genes: HMPREF9194_00972 (S3JXH6)
  alpha-D-glucose = beta-D-glucose [RHEA:10264]
